Oxidative Phosphorylation in Gramella portivictoriae DSM 23547
Subsystem of EMBL GEMs Gramella portivictoriae DSM 23547, a genome-scale metabolic model of Gramella portivictoriae DSM 23547. It holds 5 reactions and 12 genes.
The model file names no subsystems; reactions are grouped by the subsystem or pathway that their identifiers have in BiGG, VMH, KEGG or MetaCyc, so a group may be only a fragment of its pathway.

- Ubiquinone-8 [cytosol] + D-Glucose [periplasm] + H2O [periplasm] → Ubiquinol-8 [cytosol] + D-Gluconate [periplasm] + H+ [periplasm]. Glucose dehydrogenase (ubiquinone-8 as acceptor) (periplasm), encoded by WP_026914808.1.
- H+ + Menaquinone 8 + Nicotinamide adenine dinucleotide - reduced → Menaquinol 8 + Nicotinamide adenine dinucleotide in the cytosol. NADH dehydrogenase (menaquinone-8 & 0 protons), encoded by WP_026915760.1.
- H+ + Nicotinamide adenine dinucleotide phosphate - reduced + Ubiquinone-8 → Nicotinamide adenine dinucleotide phosphate + Ubiquinol-8 in the cytosol. NADPH Quinone Reductase (Ubiquinone-8), encoded by WP_026915809.1.
- H+ + Menaquinone 8 + Nicotinamide adenine dinucleotide phosphate - reduced → Menaquinol 8 + Nicotinamide adenine dinucleotide phosphate in the cytosol. NADPH Quinone Reductase (Menaquinone-8), encoded by WP_026915760.1.
- H+ + Nicotinamide adenine dinucleotide phosphate - reduced + Oxidized thioredoxin → Nicotinamide adenine dinucleotide phosphate + Reduced thioredoxin in the cytosol. Thioredoxin reductase (NADPH) (EC 1.8.1.9), encoded by WP_026913797.1 or WP_026914087.1 or WP_026914299.1 or WP_026914338.1 or WP_026915690.1 or WP_026915954.1 or (WP_026913797.1 and WP_026915954.1) or (WP_026914375.1 and WP_026915954.1) or (WP_026914648.1 and WP_026915954.1) or (WP_026915379.1 and WP_026915954.1).

Genes: WP_026914808.1, WP_026915760.1, WP_026915809.1, WP_026913797.1, WP_026914087.1, WP_026914299.1, WP_026914338.1, WP_026915690.1, WP_026915954.1, WP_026914375.1, WP_026914648.1, WP_026915379.1